A KEGG organism pathway
Organism: Borrelia garinii subsp. bavariensis (Prokaryotes > Bacteria > Spirochaetota > Borreliella)
Derived from the reference map by orthology, which does not show that the pathway is active here.

[Reactions]
  UDP-N-acetyl-alpha-D-glucosamine => UDP-N-acetyl-3-(1-carboxyvinyl)-D-glucosamine. Phosphoenolpyruvate + UDP-N-acetyl-alpha-D-glucosamine <=> UDP-N-acetyl-3-(1-carboxyvinyl)-D-glucosamine + Orthophosphate (R00660, EC 2.5.1.7). Catalysed by UDP-N-acetylglucosamine 1-carboxyvinyltransferase: murA (BG0484).
  UDP-N-acetyl-3-(1-carboxyvinyl)-D-glucosamine => UDP-N-acetylmuramate. UDP-N-acetylmuramate + NAD+ <=> UDP-N-acetyl-3-(1-carboxyvinyl)-D-glucosamine + NADH + H+ (R03191, EC 1.3.1.98). Catalysed by UDP-N-acetylmuramate dehydrogenase: murB (BG0611).
  UDP-N-acetylmuramate => UDP-N-acetylmuramoyl-L-alanine. ATP + UDP-N-acetylmuramate + L-Alanine <=> ADP + Orthophosphate + UDP-N-acetylmuramoyl-L-alanine (R03193, EC 6.3.2.8). Catalysed by UDP-N-acetylmuramate--alanine ligase: murC (BG0842).
  UDP-N-acetylmuramoyl-L-alanine => UDP-N-acetylmuramoyl-L-alanyl-D-glutamate. ATP + UDP-N-acetylmuramoyl-L-alanine + D-Glutamate <=> ADP + Orthophosphate + UDP-N-acetylmuramoyl-L-alanyl-D-glutamate (R02783, EC 6.3.2.9). Catalysed by UDP-N-acetylmuramoylalanine--D-glutamate ligase: murD (BG0598).
  UDP-N-acetylmuramoyl-L-alanyl-gamma-D-glutamyl-L-lysine + D-Alanyl-D-alanine => UDPMurNAc(oyl-L-Ala-D-gamma-Glu-L-Lys-D-Ala-D-Ala). ATP + UDP-N-acetylmuramoyl-L-alanyl-gamma-D-glutamyl-L-lysine + D-Alanyl-D-alanine <=> ADP + Orthophosphate + UDPMurNAc(oyl-L-Ala-D-gamma-Glu-L-Lys-D-Ala-D-Ala) (R04573, EC 6.3.2.10). Catalysed by UDP-N-acetylmuramoyl-tripeptide--D-alanyl-D-alanine ligase: murF (BG0308).
  UDPMurNAc(oyl-L-Ala-D-gamma-Glu-L-Lys-D-Ala-D-Ala) + di-trans,poly-cis-Undecaprenyl phosphate => MurAc(oyl-L-Ala-D-gamma-Glu-L-Lys-D-Ala-D-Ala)-diphospho-undecaprenol. UDPMurNAc(oyl-L-Ala-D-gamma-Glu-L-Lys-D-Ala-D-Ala) + di-trans,poly-cis-Undecaprenyl phosphate <=> UMP + MurAc(oyl-L-Ala-D-gamma-Glu-L-Lys-D-Ala-D-Ala)-diphospho-undecaprenol (R05629, EC 2.7.8.13). Catalysed by phospho-N-acetylmuramoyl-pentapeptide-transferase: mraY (BG0307).
  MurAc(oyl-L-Ala-D-gamma-Glu-L-Lys-D-Ala-D-Ala)-diphospho-undecaprenol => Undecaprenyl-diphospho-N-acetylmuramoyl-(N-acetylglucosamine)-L-alanyl-gamma-D-glutamyl-L-lysyl-D-alanyl-D-alanine. MurAc(oyl-L-Ala-D-gamma-Glu-L-Lys-D-Ala-D-Ala)-diphospho-undecaprenol + UDP-N-acetyl-alpha-D-glucosamine <=> Undecaprenyl-diphospho-N-acetylmuramoyl-(N-acetylglucosamine)-L-alanyl-gamma-D-glutamyl-L-lysyl-D-alanyl-D-alanine + UDP (R05662, EC 2.4.1.227). Catalysed by UDP-N-acetylglucosamine--N-acetylmuramyl-(pentapeptide) pyrophosphoryl-undecaprenol N-acetylglucosamine transferase: murG (BG0790).
  UDP-N-acetylmuramoyl-L-alanyl-D-glutamate => UDP-N-acetylmuramoyl-L-alanyl-gamma-D-glutamyl-meso-2,6-diaminopimelate. ATP + UDP-N-acetylmuramoyl-L-alanyl-D-glutamate + meso-2,6-Diaminoheptanedioate <=> ADP + Orthophosphate + UDP-N-acetylmuramoyl-L-alanyl-gamma-D-glutamyl-meso-2,6-diaminopimelate (R02788, EC 6.3.2.13). Catalysed by UDP-N-acetylmuramoyl-L-alanyl-D-glutamate--2,6-diaminopimelate ligase: murE (BG0200).
  UDP-N-acetylmuramoyl-L-alanyl-gamma-D-glutamyl-meso-2,6-diaminopimelate + D-Alanyl-D-alanine => UDP-N-acetylmuramoyl-L-alanyl-D-glutamyl-6-carboxy-L-lysyl-D-alanyl-D-alanine. ATP + UDP-N-acetylmuramoyl-L-alanyl-gamma-D-glutamyl-meso-2,6-diaminopimelate + D-Alanyl-D-alanine <=> ADP + Orthophosphate + UDP-N-acetylmuramoyl-L-alanyl-D-glutamyl-6-carboxy-L-lysyl-D-alanyl-D-alanine (R04617, EC 6.3.2.10). Catalysed by UDP-N-acetylmuramoyl-tripeptide--D-alanyl-D-alanine ligase: murF.
  UDP-N-acetylmuramoyl-L-alanyl-D-glutamyl-6-carboxy-L-lysyl-D-alanyl-D-alanine + di-trans,poly-cis-Undecaprenyl phosphate => Undecaprenyl-diphospho-N-acetylmuramoyl-L-alanyl-D-glutamyl-meso-2,6-diaminopimeloyl-D-alanyl-D-alanine. UDP-N-acetylmuramoyl-L-alanyl-D-glutamyl-6-carboxy-L-lysyl-D-alanyl-D-alanine + di-trans,poly-cis-Undecaprenyl phosphate <=> UMP + Undecaprenyl-diphospho-N-acetylmuramoyl-L-alanyl-D-glutamyl-meso-2,6-diaminopimeloyl-D-alanyl-D-alanine (R05630, EC 2.7.8.13). Catalysed by phospho-N-acetylmuramoyl-pentapeptide-transferase: mraY.
  Undecaprenyl-diphospho-N-acetylmuramoyl-L-alanyl-D-glutamyl-meso-2,6-diaminopimeloyl-D-alanyl-D-alanine => Undecaprenyl-diphospho-N-acetylmuramoyl-(N-acetylglucosamine)-L-alanyl-D-glutamyl-meso-2,6-diaminopimeloyl-D-alanyl-D-alanine. Undecaprenyl-diphospho-N-acetylmuramoyl-L-alanyl-D-glutamyl-meso-2,6-diaminopimeloyl-D-alanyl-D-alanine + UDP-N-acetyl-alpha-D-glucosamine <=> Undecaprenyl-diphospho-N-acetylmuramoyl-(N-acetylglucosamine)-L-alanyl-D-glutamyl-meso-2,6-diaminopimeloyl-D-alanyl-D-alanine + UDP (R05032, EC 2.4.1.227). Catalysed by UDP-N-acetylglucosamine--N-acetylmuramyl-(pentapeptide) pyrophosphoryl-undecaprenol N-acetylglucosamine transferase: murG.
  UDP-N-acetyl-3-(1-carboxyvinyl)-D-glucosamine => UDP-N-acetylmuramate. UDP-N-acetylmuramate + NADP+ <=> UDP-N-acetyl-3-(1-carboxyvinyl)-D-glucosamine + NADPH + H+ (R03192, EC 1.3.1.98). Catalysed by UDP-N-acetylmuramate dehydrogenase: murB.
  D-Alanine <=> D-Alanyl-D-alanine. ATP + 2 D-Alanine <=> ADP + Orthophosphate + D-Alanyl-D-alanine (R01150, EC 6.3.2.4). Catalysed by D-alanine-D-alanine ligase: ddlA (BG0199).
  trans,trans-Farnesyl diphosphate => di-trans,poly-cis-Undecaprenyl diphosphate. trans,trans-Farnesyl diphosphate + 8 Isopentenyl diphosphate <=> di-trans,poly-cis-Undecaprenyl diphosphate + 8 Diphosphate (R06447, EC 2.5.1.31). Catalysed by undecaprenyl diphosphate synthase: BG0121.
  di-trans,poly-cis-Undecaprenyl diphosphate => di-trans,poly-cis-Undecaprenyl phosphate. di-trans,poly-cis-Undecaprenyl diphosphate + H2O <=> di-trans,poly-cis-Undecaprenyl phosphate + Orthophosphate (R05627, EC 3.6.1.27). Catalysed by undecaprenyl-diphosphatase: bacA (BG0261).

[Other genes on the map]
  pbp-3 (BG0754): penicillin-binding protein [K05366; EC 2.4.99.28, 3.4.16.4]
  pbp-2 (BG0740): penicillin-binding protein [K05515; EC 3.4.16.4]
  pbp-1 (BG0138): penicillin-binding protein [K03587; EC 3.4.16.4]
  dacA (BG0618): serine-type D-Ala-D-Ala carboxypeptidase [K07258; EC 3.4.16.4]
  BG0594: carboxypeptidase, putative [K07260; EC 3.4.17.14]

The pathway described above: Peptidoglycan biosynthesis - Borrelia garinii subsp. bavariensis
KEGG pathway bga00550
Class: Metabolism > Glycan biosynthesis and metabolism
